Polypeptide chain elongation in Dermatophilus congolensis

Class: Protein biosynthesis. Proteins placed by automatic annotation (unreviewed entries).

Other members. Genes: efp (SAMEA4475696_01246, A0A239VGQ8)
